MapMan bin: Coenzyme metabolism > iron-sulfur cluster assembly machinery > plastidial SUF system > assembly phase
Species: Brachypodium distachyon
Database: MapMan bin assignment (PLAZA 5.0)
Identifier: 7.11.1.1
Parent bin: Coenzyme metabolism > iron-sulfur cluster assembly machinery > plastidial SUF system
Child terms with annotated genes: Coenzyme metabolism > iron-sulfur cluster assembly machinery > plastidial SUF system > assembly phase > SUF-BCD scaffold complex (3); Coenzyme metabolism > iron-sulfur cluster assembly machinery > plastidial SUF system > assembly phase > SUF-SE sulfur transfer complex (3)

Coenzyme metabolism > iron-sulfur cluster assembly machinery > plastidial SUF system > assembly phase > SUF-BCD scaffold complex (3):
LOC100825497, LOC100830659, LOC100823968

Coenzyme metabolism > iron-sulfur cluster assembly machinery > plastidial SUF system > assembly phase > SUF-SE sulfur transfer complex (3):
LOC100824233 LOC100829643 LOC100835587
